# Tyrosine metabolism - Thermosynechococcus sichuanensis
KEGG pathway tsq00350
Organism: Thermosynechococcus sichuanensis (Prokaryotes > Bacteria > Cyanobacteriota > Thermosynechococcus)
Derived from the reference map by orthology, which does not show that the pathway is active here.
Only part of this genome's gene assignments is listed here.
Class: Metabolism > Amino acid metabolism

[Reactions]
* L-Tyrosine <=> 3-(4-Hydroxyphenyl)pyruvate. L-Tyrosine + 2-Oxoglutarate <=> 3-(4-Hydroxyphenyl)pyruvate + L-Glutamate (R00734, EC 2.6.1.1). Catalysed by aspartate aminotransferase: D3A95_08785.
* 3,4-Dihydroxyphenylethyleneglycol <=> 3,4-Dihydroxymandelaldehyde. 3,4-Dihydroxyphenylethyleneglycol + NAD+ <=> 3,4-Dihydroxymandelaldehyde + NADH + H+ (R04880, EC 1.1.1.1). Catalysed by acetaldehyde dehydrogenase / alcohol dehydrogenase: adhE (D3A95_00240).
